Propanoate metabolism in Prevotella ruminicola 23
Subsystem of AGORA2 Prevotella ruminicola 23, a genome-scale metabolic model of Prevotella ruminicola 23, version 2.01. It holds 10 reactions and 13 genes.
Reactions are grouped by the subsystem they have in other AGORA2 strains.

1. Acetoacetyl Coenzyme A:Acetate Coa-Transferase (AACOAT), EC 6.2.1.16
   Acetoacetate + ATP + Coenzyme A -> Acetoacetyl-CoA + AMP + Diphosphate  (cytoplasm)
   Genes: (g.559.peg.1193 or g.559.peg.2671 or g.559.peg.712 or g.559.peg.641) and unknown gene

2. 2-Methylisocitrate Dehydratase (MICITDr), EC 4.2.1.99
   (Z)-but-2-ene-1,2,3-tricarboxylate + Water <-> (2S,3R)-3-hydroxybutane-1,2,3-tricarboxylate  (cytoplasm)
   Genes: g.559.peg.2097

3. Methylmalonyl-CoA mutase (MMM2r), EC 5.4.99.2
   Succinyl-CoA <-> (R)-methylmalonyl-CoA(5-)  (cytoplasm)
   Genes: g.559.peg.224

4. methylmalonyl-CoA epimerase (MME), EC 5.1.99.1
   (R)-methylmalonyl-CoA(5-) <-> (S)-methylmalonyl-CoA(5-)  (cytoplasm)
   Genes: g.559.peg.358

5. S 2 Methyl 3 oxopropanoyl CoA pyruvate carboxyltransferase (PYRCT)
   (S)-methylmalonyl-CoA(5-) + Pyruvate <-> Oxaloacetate + Propanoyl-CoA  (cytoplasm)
   Genes: g.559.peg.2297

6. Malonyl CoA pyruvate carboxytransferase (MALCOAPYRCT)
   Malonyl-CoA + Pyruvate <-> Acetyl-CoA + Oxaloacetate  (cytoplasm)
   Genes: g.559.peg.2297

7. Phosphate acetyltransferase (PTA2), EC 2.3.1.8
   hydrogenphosphate + Propanoyl-CoA -> Coenzyme A + Propanoyl phosphate  (cytoplasm)
   Genes: g.559.peg.1581

8. Propionate kinase (PPAKr), EC 2.7.2.1
   ADP + Propanoyl phosphate <-> ATP + Propionate  (cytoplasm)
   Genes: g.559.peg.1811

9. 3-Oxopropanoate:NADP+ oxidoreductase (decarboxylating, CoA-acetylating) (MMSAD5)
   Coenzyme A + 3-oxopropanoate + Nicotinamide adenine dinucleotide phosphate <-> proton + Malonyl-CoA + Nicotinamide adenine dinucleotide phosphate - reduced  (cytoplasm)
   Genes: g.559.peg.2643

10. 2-Oxobutanoate formate lyase (OBTFL), EC 2.3.1.54
   2-Oxobutanoate + Coenzyme A -> Formate + Propanoyl-CoA  (cytoplasm)
   Genes: g.559.peg.950 or g.559.peg.307

Genes: g.559.peg.1193, g.559.peg.2671, g.559.peg.712, g.559.peg.641, g.559.peg.2297, g.559.peg.2097, g.559.peg.358, g.559.peg.224, g.559.peg.2643, g.559.peg.950, g.559.peg.307, g.559.peg.1811, g.559.peg.1581